Organism: Vitis vinifera
Source: GrapeCyc enzyme list, placed on PMN pathways by enzyme name (computationally predicted pathway/genome database)

Steps:
1. ammonium + L-glutamate + ATP => H+ + L-glutamine + ADP + phosphate (EC 6.3.1.2)
   enzyme: glutamine synthetase, encoded by Vitvi17g00160, Vitvi08g01586, Vitvi10g04621, Vitvi14g00791, Vitvi01g00175, Vitvi05g00403, Vitvi07g00187
2. 2-oxoglutarate + L-glutamine + 2 reduced ferredoxin [iron-sulfur] cluster + 2 H+ => 2 L-glutamate + 2 oxidized ferredoxin [iron-sulfur] cluster (EC 1.4.7.1)
   enzyme: glutamate synthase (ferredoxin), encoded by Vitvi08g01646
3. L-glutamine + 2-oxoglutarate + NADH + H+ => 2 L-glutamate + NAD+ (EC 1.4.1.14)
   enzyme: glutamate synthase, encoded by Vitvi07g02204, Vitvi12g04366, Vitvi18g04617, Vitvi15g00099, Vitvi16g01282

Genes (13): Vitvi17g00160, Vitvi08g01586, Vitvi10g04621, Vitvi14g00791, Vitvi01g00175, Vitvi05g00403, Vitvi07g00187, Vitvi08g01646, Vitvi07g02204, Vitvi12g04366, Vitvi18g04617, Vitvi15g00099, Vitvi16g01282

This is the pathway superpathway of ammonia assimilation (plants)

Identifier: PWY-3282
Synonyms: GS/GOGAT pathway
Pathway class: Ammonia Assimilation
Sub-pathways: ammonia assimilation cycle II; ammonia assimilation cycle I
Evidence in the reference record: curator inference

Summary (from the reference record of this pathway):
The primary nitrogen assimilation routes in photosynthetic eukaryotes and prokaryotes are nitrogen fixation, nitrate assimilation, and ammonia assimilation. Ammonia is liberated by photorespiration, protein and amino acid metabolism, and the breakdown of nitrogen transport compounds. The rate of ammonia generation during photorespiration is about 10 times the rate of nitrate assimilation. The ammonia released from photorespiration is immediately re-assimilated via the ammonia assimilation cycle. The net result of this cycle is the conversion of one molecule of ammonia to one molecule of glutamate at the expense of one ATP molecule. The pathway includes two steps catalyzed by glutamine synthetase (GS) and glutamate synthase (also known as glutamine oxoglutarate aminotansferase or GOGAT), and thus is often referred to as the GS/GOGAT pathway. Two types of GOGAT are known in photosynthetic organisms - NADH-dependent, and ferredoxin-dependent. NADH-GOGAT is found in the nucleus of vascular plants, fungi, and diatoms. The ferredoxin-dependent enzyme is only found in Cyanobacteria and photosynthetic eukaryotes. Plants possess both enzymes. An NADPH-dependent version of GOGAT is found in non-photosynthetic bacteria and archaea (see ammonia assimilation cycle III).
